D-alanine biosynthesis in Brucella daejeonensis

Class: Amino-acid biosynthesis. Proteins placed by automatic annotation (unreviewed entries).

Sub-pathway: D-alanine from L-alanine
Step 1 of 1: alanine racemase (EC 5.1.1.1). Genes: FHS76_003094 (A0A7W9EM87)
  L-alanine = D-alanine [RHEA:20249]
